Organism: Noviherbaspirillum saxi. Proteins placed by automatic annotation (unreviewed entries).

Sub-pathway: 2-hydroxy-3-oxobutyl phosphate from D-ribulose 5-phosphate
Step 1 of 1: 3,4-dihydroxy-2-butanone-4-phosphate synthase (EC 4.1.99.12). Genes: D3871_28800 (A0A3A3FGS9), ribB (D3871_10725, A0A3A3FT23)
  D-ribulose 5-phosphate = (2S)-2-hydroxy-3-oxobutyl phosphate + formate + H(+) [RHEA:18457]

Sub-pathway: 5-amino-6-(D-ribitylamino)uracil from GTP
Step 1 of 4: GTP cyclohydrolase II (EC 3.5.4.25). Genes: ribA (D3871_22345, A0A3A3FMX4)
  GTP + 4 H2O = 2,5-diamino-6-hydroxy-4-(5-phosphoribosylamino)-pyrimidine + formate + 2 phosphate + 3 H(+) [RHEA:23704]
Step 2 of 4: diaminohydroxyphosphoribosylaminopyrimidine deaminase (EC 3.5.4.26); 5-amino-6-(5-phosphoribosylamino)uracil reductase (EC 1.1.1.193). Genes: ribD (D3871_10735, A0A3A3G9V8)
  2,5-diamino-6-hydroxy-4-(5-phosphoribosylamino)-pyrimidine + H2O + H(+) = 5-amino-6-(5-phospho-D-ribosylamino)uracil + NH4(+) [RHEA:21868]
  5-amino-6-(5-phospho-D-ribitylamino)uracil + NADP(+) = 5-amino-6-(5-phospho-D-ribosylamino)uracil + NADPH + H(+) [RHEA:17845]

Sub-pathway: riboflavin from 2-hydroxy-3-oxobutyl phosphate and 5-amino-6-(D-ribitylamino)uracil
Step 1 of 2: 6,7-dimethyl-8-ribityllumazine synthase (EC 2.5.1.78). Genes: ribH (D3871_10720, A0A3A3FS07)
  (2S)-2-hydroxy-3-oxobutyl phosphate + 5-amino-6-(D-ribitylamino)uracil = 6,7-dimethyl-8-(1-D-ribityl)lumazine + phosphate + 2 H2O + H(+) [RHEA:26152]

Pathway: riboflavin biosynthesis (cofactor biosynthesis) in Noviherbaspirillum saxi.
